Cofactor and Prosthetic Group Biosynthesis in Cupriavidus gilardii CR3
Subsystem of EMBL GEMs Cupriavidus gilardii CR3, a genome-scale metabolic model of Cupriavidus gilardii CR3. It holds 135 reactions and 117 genes.
The model file names no subsystems; reactions are grouped by the subsystem or pathway that their identifiers have in BiGG, VMH, KEGG or MetaCyc, so a group may be only a fragment of its pathway.

- Chorismate + L-Glutamine -> 4-amino-4-deoxychorismate + L-Glutamate in the cytosol. 4-amino-4-deoxychorismate synthase (EC 2.6.1.85), encoded by WP_082371546.1.
- 4-amino-4-deoxychorismate -> 4-Aminobenzoate + H+ + Pyruvate in the cytosol. 4-aminobenzoate synthase (EC 4.1.3.38), encoded by WP_082371546.1.
- 4-Aminobenzoate + 6-hydroxymethyl-dihydropterin pyrophosphate -> Dihydropteroate + Diphosphate in the cytosol. Dihydropteroate synthase (EC 2.5.1.15), encoded by folP [WP_082371498_1].
- ATP + Dihydropteroate + L-Glutamate -> ADP + 7,8-Dihydrofolate + H+ + Phosphate in the cytosol. Dihydrofolate synthase (EC 6.3.2.17), encoded by WP_053822186.1.
- 7,8-Dihydrofolate + H+ + NADPH <-> NADP+ + 5,6,7,8-Tetrahydrofolate in the cytosol. Dihydrofolate reductase (EC 1.5.1.3), encoded by FOB47_RS20215 [WP_053822212_1].
- Glyceraldehyde 3-phosphate + H+ + Pyruvate -> CO2 + 1-deoxy-D-xylulose 5-phosphate in the cytosol. 1-deoxy-D-xylulose 5-phosphate synthase (EC 2.2.1.7), encoded by WP_053822235.1.
- 1-deoxy-D-xylulose 5-phosphate + H+ + NADPH -> 2-C-methyl-D-erythritol 4-phosphate + NADP+ in the cytosol. 1-deoxy-D-xylulose reductoisomerase (EC 1.1.1.267), encoded by WP_053821662.1.
- 2-C-methyl-D-erythritol 4-phosphate + CTP + H+ -> 4-(cytidine 5'-diphospho)-2-C-methyl-D-erythritol + Diphosphate in the cytosol. 2-C-methyl-D-erythritol 4-phosphate cytidylyltransferase (EC 2.7.7.60), encoded by WP_053821942.1.
- 4-(cytidine 5'-diphospho)-2-C-methyl-D-erythritol + ATP -> 2-phospho-4-(cytidine 5'-diphospho)-2-C-methyl-D-erythritol + ADP + H+ in the cytosol. 4-(cytidine 5'-diphospho)-2-C-methyl-D-erythritol kinase (EC 2.7.1.148), encoded by WP_053821028.1.
- 2-phospho-4-(cytidine 5'-diphospho)-2-C-methyl-D-erythritol -> 2-C-methyl-D-erythritol 2,4-cyclodiphosphate + CMP in the cytosol. 2-C-methyl-D-erythritol 2,4-cyclodiphosphate synthase (EC 4.6.1.12), encoded by WP_053821941.1.
- 2-C-methyl-D-erythritol 2,4-cyclodiphosphate + NADH -> 1-hydroxy-2-methyl-2-(E)-butenyl 4-diphosphate + H2O + NAD+ in the cytosol. 2C-methyl-D-erythritol 2,4 cyclodiphosphate dehydratase, encoded by WP_053822060.1.
- H+ + 1-hydroxy-2-methyl-2-(E)-butenyl 4-diphosphate + NADH -> Dimethylallyl diphosphate + H2O + NAD+ in the cytosol. 1-hydroxy-2-methyl-2-(E)-butenyl 4-diphosphate reductase (dmpp) (EC 1.17.1.2), encoded by rpsA [WP_006576291_1] or WP_053822437.1 or WP_053823670.1.
- Dimethylallyl diphosphate + Isopentenyl diphosphate -> Geranyl diphosphate + Diphosphate in the cytosol. Dimethylallyltranstransferase (EC 2.5.1.1), encoded by FOB47_RS20385 [WP_053822236_1].
- Geranyl diphosphate + Isopentenyl diphosphate -> Farnesyl diphosphate + Diphosphate in the cytosol. Geranyltranstransferase (EC 2.5.1.10), encoded by hpnD [WP_053821935_1] or FOB47_RS20385 [WP_053822236_1].
- Farnesyl diphosphate + 5 Isopentenyl diphosphate -> All-trans-Octaprenyl diphosphate + 5 Diphosphate in the cytosol. Octaprenyl pyrophosphate synthase (EC 2.5.1.90), encoded by ispB [WP_053822557_1].
- 1,4-Dihydroxy-2-naphthoate + All-trans-Octaprenyl diphosphate -> 2-Demethylmenaquinone 8 + CO2 + H+ + Diphosphate in the cytosol. 1,4-dihydroxy-2-naphthoate octaprenyltransferase, no gene assigned.
- 2-Demethylmenaquinone 8 + S-Adenosyl-L-methionine -> S-Adenosyl-L-homocysteine + H+ + Menaquinone 8 in the cytosol. S-adenosylmethione:2-demethylmenaquinone methyltransferase, encoded by WP_053821075.1 or WP_053821631.1.
- L-Aspartate + Menaquinone 8 -> H+ + Iminoaspartate + Menaquinol 8 in the cytosol. L-aspartate oxidase, encoded by nadB [WP_053822439_1].
- Dihydroxyacetone phosphate + Iminoaspartate -> 2 H2O + Phosphate + Quinolinate in the cytosol. Quinolinate synthase (EC 2.5.1.72), encoded by WP_053822441.1.
- 2 H+ + 5-Phospho-alpha-D-ribose 1-diphosphate + Quinolinate -> CO2 + Nicotinate D-ribonucleotide + Diphosphate in the cytosol. Nicotinate-nucleotide diphosphorylase (carboxylating) (EC 2.4.2.19), encoded by WP_053822440.1.
- 4-Hydroxybenzoate + All-trans-Octaprenyl diphosphate -> 3-Octaprenyl-4-hydroxybenzoate + Diphosphate in the cytosol. Hydroxybenzoate octaprenyltransferase (EC 2.5.1.39), no gene assigned.
- 3-Octaprenyl-4-hydroxybenzoate + H+ -> 2-Octaprenylphenol + CO2 in the cytosol. Octaprenyl-hydroxybenzoate decarboxylase (EC 4.1.1.98), encoded by WP_053821204.1 or WP_053821702.1 or FOB47_RS01265 [WP_053822620_1] or WP_053823070.1 or (WP_053821204.1 and WP_053821702.1).
- 2-Octaprenylphenol + 0.5 O2 -> 2-Octaprenyl-6-hydroxyphenol in the cytosol. 2-Octaprenylphenol hydroxylase, encoded by ubiB [WP_053821077_1].
- Farnesyl diphosphate + 8 Isopentenyl diphosphate -> 8 Diphosphate + Undecaprenyl diphosphate in the cytosol. Undecaprenyl diphosphate synthase (EC 2.5.1, 2.5.1.31, 2.5.1.), encoded by WP_082371620.1.
- H+ + 1-hydroxy-2-methyl-2-(E)-butenyl 4-diphosphate + NADH -> H2O + Isopentenyl diphosphate + NAD+ in the cytosol. 1-hydroxy-2-methyl-2-(E)-butenyl 4-diphosphate reductase (ipdp) (EC 1.17.1.2), encoded by rpsA [WP_006576291_1] or WP_053822437.1 or WP_053823670.1.
- 1-deoxy-D-xylulose 5-phosphate + NAD+ + O-Phospho-4-hydroxy-L-threonine -> CO2 + H+ + 2 H2O + NADH + Pyridoxine 5'-phosphate + Phosphate in the cytosol. Pyridoxine 5'-phosphate synthase, no gene assigned.
- O2 + Pyridoxine 5'-phosphate -> Hydrogen peroxide + Pyridoxal 5'-phosphate in the cytosol. Pyridoxine 5'-phosphate oxidase (EC 1.4.3.5), encoded by pdxH [WP_053821232_1].
- D-Alanine + Pyridoxal 5'-phosphate -> Pyridoxamine 5'-phosphate + Pyruvate in the cytosol. D-alanine transaminase, encoded by glyA [WP_053821214_1].
- H2O + O2 + Pyridoxamine 5'-phosphate -> Hydrogen peroxide + Ammonium + Pyridoxal 5'-phosphate in the cytosol. Pyridoxamine 5'-phosphate oxidase (EC 1.4.3.5), encoded by pdxH [WP_053821232_1].
- L-Alanine + Pyridoxal 5'-phosphate -> Pyridoxamine 5'-phosphate + Pyruvate in the cytosol. Alanine transaminase, encoded by glyA [WP_053821214_1].
- ATP + L-Cysteine + 1-deoxy-D-xylulose 5-phosphate + L-Tyrosine -> 4-Methyl-5-(2-phosphoethyl)-thiazole + L-Alanine + AMP + CO2 + H+ + H2O + Diphosphate + 4-Hydroxy-benzyl alcohol in the cytosol. Thiazole phosphate synthesis, encoded by FOB47_RS11045 [WP_053820924_1].
- 2-Methyl-4-amino-5-hydroxymethylpyrimidine diphosphate + 4-Methyl-5-(2-phosphoethyl)-thiazole + H+ -> Diphosphate + Thiamin monophosphate in the cytosol. Thiamine-phosphate diphosphorylase (EC 2.5.1.3), encoded by FOB47_RS11050 [WP_053820925_1] or WP_053820933.1.
- ATP + Thiamin monophosphate -> ADP + Thiamine diphosphate in the cytosol. Thiamine-phosphate kinase (EC 2.7.4.16), no gene assigned.
- H2O + Thiamine diphosphate -> H+ + Phosphate + Thiamin monophosphate in the cytosol. Thiamin pyrophosphatase (EC 3.6.1.15), encoded by WP_053822495.1.
- 2 H2O + Thiamine diphosphate -> H+ + 2 Phosphate + Thiamin in the cytosol. Acidphosphatase (EC 3.1.3.2), no gene assigned.
- ATP + Dehydroglycine + 1-deoxy-D-xylulose 5-phosphate + H+ + IscS with bound sulfur + NADPH -> 4-Methyl-5-(2-phosphoethyl)-thiazole + AMP + CO2 + 2 H2O + IscS sulfur acceptor protein + NADP+ + Diphosphate in the cytosol. Thiazole phosphate synthesis, no gene assigned.
- L-Cysteine + IscS sulfur acceptor protein -> L-Alanine + IscS with bound sulfur in the cytosol. ISC Cysteine desulfuration, encoded by WP_053821502.1.
- [2Fe-1S] desulfurated iron-sulfur cluster + IscS with bound sulfur + IscU scaffold protein -> 4 H+ + IscS sulfur acceptor protein + IscU with bound [2Fe-2S] cluster in the cytosol. ISC [2Fe-2S] regeneration, encoded by WP_053821502.1 and iscU [WP_053821503_1].
- FADH2 + 2 Fe2+ + 2 IscS with bound sulfur + IscU with bound [2Fe-2S] cluster -> FAD + 6 H+ + 2 IscS sulfur acceptor protein + IscU with two bound [2Fe-2S] clusters in the cytosol. ISC [2Fe-2S] Synthesis II, encoded by WP_053821502.1 and iscU [WP_053821503_1] and cyaY [WP_053822666_1].
- FADH2 + 2 H+ + IscU with two bound [2Fe-2S] clusters -> FAD + IscU with bound [4Fe-4S] cluster in the cytosol. ISC [4Fe-4S] Reduction, encoded by iscU [WP_053821503_1].
- 4 H+ + IscU with bound [4Fe-4S] cluster -> [4Fe-4S] iron-sulfur cluster + IscU scaffold protein in the cytosol. ISC [4Fe-4S] Transfer, encoded by iscA [WP_023263777_1] and iscU [WP_053821503_1].
- [4Fe-4S] iron-sulfur cluster + 2 S-Adenosyl-L-methionine + H+ + NAD+ + Octanoate (protein bound) -> [2Fe-2S] iron-sulfur cluster + 2 5'-Deoxyadenosine + 2 Fe2+ + Lipoate (protein bound) + 2 L-Methionine + NADH in the cytosol. Lipoate synthase, encoded by lipA [WP_006577815_1].
- [2Fe-2S] iron-sulfur cluster + S-Adenosyl-L-methionine + Dethiobiotin -> [2Fe-1S] desulfurated iron-sulfur cluster + Biotin + 5'-Deoxyadenosine + H+ + L-Methionine in the cytosol. Biotin synthase, encoded by WP_053820884.1.
- Dethiobiotin + 2 Sulfur <-> Biotin + Hydrogen sulfide in the cytosol. Biotin synthase (EC 2.8.1.6), no gene assigned.
- 5'-Deoxyadenosine + H2O -> 5'-deoxyribose + Adenine in the cytosol. 5'-deoxyadenosine nuclosidase, encoded by WP_053822616.1.
- Fe2+ + Protoporphyrin -> 2 H+ + Protoheme in the cytosol. Ferrochelatase (EC 4.99.1.1), encoded by hemH [WP_053821487_1].
- Fe2+ + Sirohydrochlorin -> 3 H+ + Siroheme in the cytosol. Sirohydrochlorin ferrochelatase (EC 4.99.1.4), encoded by WP_053822393.1.
- 4 H+ + IscU with bound [2Fe-2S] cluster -> [2Fe-2S] iron-sulfur cluster + IscU scaffold protein in the cytosol. ISC [2Fe-2S] Transfer, encoded by iscA [WP_023263777_1] and iscU [WP_053821503_1].
- IscS with bound sulfur + MoaD Protein with bound AMP + NADH -> AMP + IscS sulfur acceptor protein + MoaD Protein with thiocarboxylate + NAD+ in the cytosol. MoaD sulfuration (nadh, assumed), encoded by WP_053821502.1 and moaD [WP_053821618_1].
- Cyclic pyranopterin monophosphate + Cu2+ + 2 MoaD Protein with thiocarboxylate -> 5 H+ + 2 MoaD Protein with carboxylate + Molybdopterin in the cytosol. Molybdopterin synthase, no gene assigned.
- ATP + H+ + MoaD Protein with carboxylate -> MoaD Protein with bound AMP + Diphosphate in the cytosol. Molybdopterin synthase sulfurylase, encoded by FOB47_RS11620 [WP_053821002_1].
- ATP + H+ + Molybdopterin -> Adenylated molybdopterin + Diphosphate in the cytosol. Molybdopterin adenylyltransferase (EC 2.7.7.75), encoded by FOB47_RS18840 [WP_053822044_1] or mog [WP_053822215_1].
- Molybdenum cofactor + Adenylated molybdopterin -> AMP + Bis-molybdenum cofactor + Cu2+ in the cytosol. Bis-molybdenum cofactor synthase, encoded by WP_053822176.1.
- Bis-molybdenum cofactor + GTP + H+ -> Bis-molybdopterin mono-guanine dinucleotide + Diphosphate in the cytosol. Bis-molybdopterin guanine dinucleotide synthase (single GDP), encoded by WP_053821085.1 or FOB47_RS12750 [WP_053821150_1] or mobA [WP_053822175_1] or (WP_053821085.1 and mobA [WP_053822175_1]).
- Bis-molybdopterin mono-guanine dinucleotide + GTP + H+ -> Bis-molybdopterin guanine dinucleotide + Diphosphate in the cytosol. Bis-molybdopterin guanine dinucleotide synthase, encoded by WP_053821085.1 or FOB47_RS12750 [WP_053821150_1] or mobA [WP_053822175_1] or (WP_053821085.1 and mobA [WP_053822175_1]).
- 2 H+ + Molybdate + Adenylated molybdopterin -> AMP + Cu2+ + H2O + Molybdenum cofactor in the cytosol. Molybdenum cofactor synthase, encoded by WP_053822176.1.
- ATP + L-Cysteine + L-Glutamate -> ADP + Gamma-L-Glutamyl-L-cysteine + H+ + Phosphate in the cytosol. Gamma-glutamylcysteine synthetase (EC 6.3.2.2), no gene assigned.
- ATP + Gamma-L-Glutamyl-L-cysteine + Glycine -> ADP + Reduced glutathione + H+ + Phosphate in the cytosol. Glutathione synthetase (EC 6.3.2.3), encoded by WP_053820998.1.
- Formaldehyde + Reduced glutathione <-> Hydroxymethylglutathione in the cytosol. Formaldehyde glutathione ligase (spontaneous) (EC 4.4.1.22), spontaneous (no gene).
- Hydroxymethylglutathione + NAD+ <-> S-Formylglutathione + H+ + NADH in the cytosol. Formaldehyde dehydrogenase (EC 1.1.1, 1.1.1.284), encoded by WP_053823695.1.
- S-Formylglutathione + H2O -> Formate + Reduced glutathione + H+ in the cytosol. S-Formylglutathione hydralase (EC 3.1.2.12), encoded by WP_053823694.1.
- Oxidized glutathione + H+ + NADPH <-> 2 Reduced glutathione + NADP+ in the cytosol. Glutathione oxidoreductase (EC 1.8.1.7), encoded by WP_053822887.1.
- ATP + L-Glutamate + TRNA (Glu) -> AMP + L-Glutamyl-tRNA(Glu) + Diphosphate in the cytosol. Glutamyl-tRNA synthetase (EC 6.1.1.24), encoded by WP_053822079.1 or WP_082371513.1.
- L-Glutamyl-tRNA(Glu) + H+ + NADPH -> L-Glutamate 1-semialdehyde + NADP+ + TRNA (Glu) in the cytosol. Glutamyl-tRNA reductase (EC 1.2.1.70), encoded by WP_053823217.1.
- L-Glutamate 1-semialdehyde <-> 5-Amino-4-oxopentanoate in the cytosol. Glutamate-1-semialdehyde aminotransferase (EC 5.4.3.8), encoded by WP_053822253.1.
- 2 5-Amino-4-oxopentanoate -> H+ + 2 H2O + Porphobilinogen in the cytosol. Porphobilinogen synthase (EC 4.2.1.24), encoded by hemB [WP_053822672_1].
- H2O + 4 Porphobilinogen -> Hydroxymethylbilane + 4 Ammonium in the cytosol. Hydroxymethylbilane synthase (EC 4.3.1.8), encoded by WP_053821158.1.
- Hydroxymethylbilane -> H2O + Uroporphyrinogen III in the cytosol. Uroporphyrinogen-III synthase (EC 4.2.1.75), no gene assigned.
- 2 S-Adenosyl-L-methionine + Uroporphyrinogen III -> 2 S-Adenosyl-L-homocysteine + Dihydrosirohydrochlorin + H+ in the cytosol. Uroporphyrinogen methyltransferase (EC 2.1.1.107), encoded by WP_053821159.1 or WP_053822393.1.
- Dihydrosirohydrochlorin + NAD+ -> H+ + NADH + Sirohydrochlorin in the cytosol. Sirohydrochlorin dehydrogenase (NAD) (EC 1.3.1.76), encoded by WP_053822393.1.
- 4 H+ + Uroporphyrinogen III -> 4 CO2 + Coproporphyrinogen III in the cytosol. Uroporphyrinogen decarboxylase (uroporphyrinogen III) (EC 4.1.1.37), encoded by WP_053822837.1.
- Coproporphyrinogen III + 2 H+ + O2 -> 2 CO2 + 2 H2O + Protoporphyrinogen IX in the cytosol. Coproporphyrinogen oxidase (O2 required) (EC 1.3.3.3), encoded by hemF [WP_053823026_1].
- 1.5 O2 + Protoporphyrinogen IX -> 3 H2O + Protoporphyrin in the cytosol. Protoporphyrinogen oxidase (aerobic) (EC 1.3.3.4), encoded by WP_053822503.1 or WP_053822618.1.
- 2 S-Adenosyl-L-methionine + Coproporphyrinogen III -> 2 CO2 + 2 5'-Deoxyadenosine + 2 L-Methionine + Protoporphyrinogen IX in the cytosol. Oxygen Independent coproporphyrinogen-III oxidase (EC 1.3.99.22), encoded by WP_053821375.1 or WP_082371576.1.
- L-Glutamate + 2-Oxo-3-hydroxy-4-phosphobutanoate <-> 2-Oxoglutarate + O-Phospho-4-hydroxy-L-threonine in the cytosol. O-Phospho-4-hydroxy-L-threonine:2-oxoglutarate aminotransferase (EC 2.6.1.52), encoded by serC [WP_053823020_1].
- H2O + O-Phospho-4-hydroxy-L-threonine -> 4-Hydroxy-L-threonine + Phosphate in the cytosol. 4-Hydroxy-L-threonine synthase (EC 4.2.3.1), encoded by WP_053823586.1.
- 4-Hydroxy-L-threonine + ATP -> ADP + H+ + O-Phospho-4-hydroxy-L-threonine in the cytosol. 4-Hydroxy-L-threonine kinase (EC 2.7.1), no gene assigned.
- 2-Demethylmenaquinol 8 + S-Adenosyl-L-methionine -> S-Adenosyl-L-homocysteine + H+ + Menaquinol 8 in the cytosol. S-adenosylmethione:2-demthylmenaquinole methyltransferase (menaquinone 8) (EC 2.1.1.163), encoded by WP_053821075.1 or WP_053824621.1.
- 5-amino-1-(5-phospho-D-ribosyl)imidazole + H2O -> 4-Amino-2-methyl-5-phosphomethylpyrimidine + 2 Formate + 4 H+ in the cytosol. 4-amino-2-methyl-5-phosphomethylpyrimidine synthetase, encoded by WP_053820922.1.
- 4-Amino-2-methyl-5-phosphomethylpyrimidine + ATP -> 2-Methyl-4-amino-5-hydroxymethylpyrimidine diphosphate + ADP in the cytosol. Phosphomethylpyrimidine kinase (EC 2.7.4.7), encoded by WP_053820933.1.
- 2-Methyl-4-amino-5-hydroxymethylpyrimidine diphosphate + H2O -> 4-Amino-2-methyl-5-phosphomethylpyrimidine + H+ + Phosphate in the cytosol. 2-Methyl-4-amino-5-hydroxymethylpyrimidine diphosphatase, encoded by WP_053822495.1.
- 5-amino-1-(5-phospho-D-ribosyl)imidazole + H2O + NAD+ -> 4-Amino-2-methyl-5-phosphomethylpyrimidine + 2 Formate + 3 H+ + NADH in the cytosol. 4-amino-2-methyl-5-phosphomethylpyrimidine synthetase, encoded by WP_053820922.1.
- L-Aspartate + H+ -> Beta-Alanine + CO2 in the cytosol. Aspartate 1-decarboxylase (EC 4.1.1.15), encoded by panD [WP_006577190_1].
- Beta-Alanine + ATP + (R)-Pantoate -> AMP + H+ + (R)-Pantothenate + Diphosphate in the cytosol. Pantothenate synthase (EC 6.3.2.1), encoded by panC [WP_053821141_1].
- ATP + (R)-Pantothenate -> D-4'-Phosphopantothenate + ADP + H+ in the cytosol. Pantothenate kinase (EC 2.7.1.33), encoded by WP_082371360.1.
- D-4'-Phosphopantothenate + CTP + L-Cysteine -> N-((R)-4-Phosphopantothenoyl)-L-cysteine + CMP + H+ + Diphosphate in the cytosol. Phosphopantothenate-cysteine ligase (EC 6.3.2.5), encoded by coaBC [WP_053822448_1].
- N-((R)-4-Phosphopantothenoyl)-L-cysteine + H+ -> CO2 + Pantetheine 4'-phosphate in the cytosol. Phosphopantothenoylcysteine decarboxylase (EC 4.1.1.36), encoded by coaBC [WP_053822448_1].
- ATP + H+ + Pantetheine 4'-phosphate -> Dephospho-CoA + Diphosphate in the cytosol. Pantetheine-phosphate adenylyltransferase (EC 2.7.7.3), encoded by coaD [WP_006576803_1].
- ATP + Dephospho-CoA -> ADP + CoA + H+ in the cytosol. Dephospho-CoA kinase (EC 2.7.1.24), encoded by WP_053822559.1.
- L-Aspartate + Ubiquinone-8 -> H+ + Iminoaspartate + Ubiquinol-8 in the cytosol. L-aspartate oxidase, encoded by nadB [WP_053822439_1].
- L-Aspartate + Fumarate -> H+ + Iminoaspartate + Succinate in the cytosol. L-aspartate oxidase (EC 1.5.99), encoded by nadB [WP_053822439_1].
- L-Aspartate + O2 -> H+ + Hydrogen peroxide + Iminoaspartate in the cytosol. L-aspartate oxidase (EC 1.4.3.16), encoded by nadB [WP_053822439_1].
- L-Cysteine + Dethiobiotin -> L-Alanine + Biotin + 2 H+ in the cytosol. Biotin synthase (ala-L producing), encoded by WP_053820884.1.
- S-Adenosyl-L-methionine + Dethiobiotin + Sulfur -> Biotin + 5'-Deoxyadenosine + H+ + L-Methionine in the cytosol. Biotin synthase (EC 2.8.1.6), encoded by WP_053820884.1.
- GTP + H2O -> Cyclic pyranopterin monophosphate + Diphosphate in the cytosol. Cyclic pyranopterin monophosphate synthase (EC 4.1.99.18), encoded by (WP_053821840.1 and WP_053822357.1) or (moaA [WP_053822174_1] and WP_053822357.1).
- D-Ribulose 5-phosphate -> 3,4-dihydroxy-2-butanone 4-phosphate + Formate + H+ in the cytosol. 3,4-Dihydroxy-2-butanone-4-phosphate synthase (EC 4.1.99.12), encoded by ribBA [WP_053821207_1] or WP_053823713.1 or ribA [WP_053823725_1] or WP_053824143.1.
- 4-(1-D-Ribitylamino)-5-aminouracil + 3,4-dihydroxy-2-butanone 4-phosphate -> 6,7-Dimethyl-8-(1-D-ribityl)lumazine + 2 H2O + Phosphate in the cytosol. Riboflavin synthase (EC 2.5.1.78), encoded by WP_053821206.1.
- 2 6,7-Dimethyl-8-(1-D-ribityl)lumazine -> 4-(1-D-Ribitylamino)-5-aminouracil + Riboflavin in the cytosol. Riboflavin synthase (EC 2.5.1.9), encoded by WP_053821208.1.
- ATP + Riboflavin -> ADP + FMN + H+ in the cytosol. Riboflavin kinase (EC 2.7.1.26), encoded by WP_053820879.1.
- ATP + FMN + H+ -> FAD + Diphosphate in the cytosol. FMN adenylyltransferase (EC 2.7.7.2), no gene assigned.
- FMN + H+ + NADH -> Reduced FMN + NAD+ in the cytosol. FMN reductase (EC 1.5.1.42), encoded by FOB47_RS15935 [WP_053821591_1] or WP_053824039.1 or WP_053824043.1.
- FMN + H+ + NADPH -> Reduced FMN + NADP+ in the cytosol. FMN reductase (EC 1.5.1.39), encoded by FOB47_RS15935 [WP_053821591_1] or WP_053824043.1.
- H+ + O-Succinylbenzoyl-CoA -> 1,4-dihydroxy-2-napthoyl-CoA + H2O in the cytosol. 1,4-dihydroxy-2-napthoyl-CoA synthase, no gene assigned.
- 1,4-dihydroxy-2-napthoyl-CoA + H2O -> CoA + 1,4-Dihydroxy-2-naphthoate + H+ in the cytosol. 1,4-dihydroxy-2-napthoyl-CoA thioesterase, encoded by ybgC [WP_053821215_1].
- D-Erythrose 4-phosphate + H2O + NAD+ <-> 4-Phospho-D-erythronate + 2 H+ + NADH in the cytosol. Erythrose 4-phosphate dehydrogenase (EC 1.2.1.72), no gene assigned.
- 4-Phospho-D-erythronate + NAD+ <-> H+ + NADH + 2-Oxo-3-hydroxy-4-phosphobutanoate in the cytosol. Erythronate 4-phosphate (4per) dehydrogenase (EC 1.1.1.290), encoded by WP_053824224.1.
- FAD + H+ + NADH -> FADH2 + NAD+ in the cytosol. FAD reductase (EC 1.5.1.45), encoded by WP_082371612.1.
- ATP + GDP -> AMP + H+ + Guanosine 3',5'-bis(diphosphate) in the cytosol. GDP diphosphokinase (EC 2.7.6.5), encoded by WP_053821570.1 or WP_082371411.1.
- H2O + Guanosine 3',5'-bis(diphosphate) -> GDP + Diphosphate in the cytosol. Guanosine-3',5'-bis(diphosphate) 3'-diphosphatase (EC 3.1.7.2), encoded by WP_082371411.1.
- Reduced glutathione + H2O -> Cys-Gly + L-Glutamate in the periplasm. Glutathione hydralase (periplasmic) (EC 3.4.19, 3.4.19.13), encoded by WP_053823414.1.
- GTP + H2O -> 2-Amino-4-hydroxy-6-(erythro-1,2,3-trihydroxypropyl)dihydropteridine triphosphate + Formate + H+ in the cytosol. GTP cyclohydrolase I (EC 3.5.4.16), encoded by folE2 [WP_053822234_1] or WP_053823304.1.
- 2-Amino-4-hydroxy-6-(erythro-1,2,3-trihydroxypropyl)dihydropteridine triphosphate + H2O -> Dihydroneopterin monophosphate + H+ + Diphosphate in the cytosol. Dihydroneopterin triphosphate pyrophosphatase (EC 3.6.1.67), encoded by WP_053821083.1 or WP_053822247.1 or FOB47_RS23085 [WP_053822561_1] or WP_053824244.1 or WP_082371784.1.
- Dihydroneopterin monophosphate + H2O -> Dihydroneopterin + Phosphate in the cytosol. Dihydroneopterin monophosphate dephosphorylase (EC 3.6.1.-), encoded by WP_053824244.1 or WP_082371784.1.
- Dihydroneopterin <-> 6-hydroxymethyl dihydropterin + Glycolaldehyde in the cytosol. Dihydroneopterin aldolase reversible (EC 4.1.2.25), no gene assigned.
- 6-hydroxymethyl dihydropterin + ATP -> 6-hydroxymethyl-dihydropterin pyrophosphate + AMP + H+ in the cytosol. 6-hydroxymethyl-dihydropterin pyrophosphokinase (EC 2.7.6.3), encoded by WP_053822467.1.
- GTP + 3 H2O -> 2,5-Diamino-6-(ribosylamino)-4-(3H)-pyrimidinone 5'-phosphate + Formate + 2 H+ + Diphosphate in the cytosol. GTP cyclohydrolase II (25drapp) (EC 3.5.4.25), encoded by ribBA [WP_053821207_1] or ribA [WP_053823725_1].
- 2,5-Diamino-6-(ribosylamino)-4-(3H)-pyrimidinone 5'-phosphate + H+ + H2O -> 5-Amino-6-(5'-phosphoribosylamino)uracil + Ammonium in the cytosol. Diaminohydroxyphosphoribosylaminopryrimidine deaminase (25drapp) (EC 3.5.4.26), encoded by WP_053821209.1.
- 5-Amino-6-(5'-phosphoribosylamino)uracil + H+ + NADPH -> 5-Amino-6-(5'-phosphoribitylamino)uracil + NADP+ in the cytosol. 5-amino-6-(5-phosphoribosylamino)uracil reductase (EC 1.1.1.193), encoded by WP_053821209.1.
- 5-Amino-6-(5'-phosphoribitylamino)uracil + H2O -> 4-(1-D-Ribitylamino)-5-aminouracil + Phosphate in the cytosol. Pyrimidine phosphatase (EC 3.1.3.-), encoded by WP_053820875.1.
- ATP + GTP -> AMP + Guanosine 3'-diphosphate 5'-triphosphate + H+ in the cytosol. GTP diphosphokinase (EC 2.7.6.5), encoded by WP_053821570.1.
- Guanosine 3'-diphosphate 5'-triphosphate + H2O -> GTP + Diphosphate in the cytosol. Guanosine 3'-diphosphate 5'-triphosphate 3'-diphosphatase (EC 3.1.7.2), encoded by WP_082371411.1.
- Guanosine 3'-diphosphate 5'-triphosphate + H2O -> H+ + Phosphate + Guanosine 3',5'-bis(diphosphate) in the cytosol. Guanosine-5'-triphosphate,3'-diphosphate diphosphatase (EC 3.6.1.40), encoded by WP_053823134.1.
- 4-Methyl-5-(2-hydroxyethyl)-thiazole + ATP -> 4-Methyl-5-(2-phosphoethyl)-thiazole + ADP + H+ in the cytosol. Hydroxyethylthiazole kinase (EC 2.7.1.50), no gene assigned.
- 4-Amino-5-hydroxymethyl-2-methylpyrimidine + ATP -> 4-Amino-2-methyl-5-phosphomethylpyrimidine + ADP + H+ in the cytosol. Hydroxymethylpyrimidine kinase (ATP) (EC 2.7.1.49), encoded by WP_053820933.1.
- H+ + Octanoyl-ACP (n-C8:0ACP) -> Acyl carrier protein + Octanoate (protein bound) in the cytosol. Lipoyl(octanoyl) transferase, encoded by WP_053820850.1.
- 3-Methyl-2-oxobutanoate + H2O + 5,10-Methylenetetrahydrofolate -> 2-Dehydropantoate + 5,6,7,8-Tetrahydrofolate in the cytosol. 3-methyl-2-oxobutanoate hydroxymethyltransferase (EC 2.1.2.11), encoded by WP_053822468.1.
- 2-Dehydropantoate + H+ + NADPH -> NADP+ + (R)-Pantoate in the cytosol. 2-dehydropantoate 2-reductase (EC 1.1.1.169), no gene assigned.
- H2O + NAD+ -> AMP + 2 H+ + NMN in the cytosol. NAD diphosphatase (EC 3.6.1.9), encoded by FOB47_RS18350 [WP_053821981_1] or WP_082371444.1.
- ATP + H+ + NMN -> NAD+ + Diphosphate in the cytosol. Nicotinamide-nucleotide adenylyltransferase (EC 2.7.7.18), encoded by FOB47_RS14295 [WP_082371410_1].
- ATP + NAD+ -> ADP + H+ + NADP+ in the cytosol. NAD kinase (EC 2.7.1.23), encoded by FOB47_RS15230 [WP_053821485_1].
- H2O + NAD+ -> ADPribose + H+ + Nicotinamide in the cytosol. NAD nucleosidase (EC 3.5.1.-), no gene assigned.
- H2O + Nicotinamide -> Nicotinate + Ammonium in the cytosol. Nicotinamidase (EC 3.5.1.19), encoded by WP_053823107.1 or WP_053823315.1.
- ATP + H2O + Nicotinate + 5-Phospho-alpha-D-ribose 1-diphosphate -> ADP + Nicotinate D-ribonucleotide + Phosphate + Diphosphate in the cytosol. Nicotinic acid mononucleotide pyrophosphorylase (EC 6.3.4.21), encoded by pncB [WP_053822179_1].
- ATP + N Ribosylnicotinamide C11H15N2O5 -> ADP + H+ + NMN in the cytosol. Ribosylnicotinamide kinase (EC 2.7.1.22), encoded by WP_053823105.1.
- S-Adenosyl-L-methionine + NADPH + L-Tyrosine -> P-Cresol + 5'-Deoxyadenosine + Dehydroglycine + H+ + L-Methionine + NADP+ in the cytosol. Tyrosine lyase (EC 4.1.99.19), encoded by FOB47_RS11045 [WP_053820924_1].